206043.3 (emmamglass/ProbioticsAndWomensHealth): Glycerophospholipid metabolism
Organism: Actinomyces oricola
10 reactions and 16 genes.
The model file names no subsystems; reactions are grouped by the subsystem or pathway that their identifiers have in BiGG, VMH, KEGG or MetaCyc, so a group may be only a fragment of its pathway.
The model names genes by KEGG entries, such as laj:A0128_11655. These are probably homologs, not this organism's own genes.

reaction | equation | compartment | EC | gene rule | PMID
Phsophatidyl-L-serine carboxy-lyase | ps_BS + H+ <-> Phosphatidylethanolamine + CO2 | cytosol | 4.1.1.65 | laj:A0128_11655 or lil:LA_2616 or lbl:LBL_1850 | -
Glycerophosphodiester phosphodiesterase (Glycerophosphoethanolamine) | Glycerophosphoethanolamine + H2O -> Aminoethanol + H+ + Glycerol-3-phosphate | cytosol | 3.1.4.2, 3.1.4.46 | acto:C3V41_08585 or acq:AM609_09565 | -
CDPdiacylglycerol:sn-glycerol-3-phosphate 3-phosphatidyltransferase | CDP-diacylglycerol + Glycerol-3-phosphate <-> CMP + Phosphatidylglycerophosphate + H+ | cytosol | 2.7.8.5 | avc:NCTC10951_00665 or avc:NCTC10951_01043 or ahw:NCTC11636_00054 | -
CTP:sn-glycerol-3-phosphate cytidylyltransferase | CTP + Glycerol-3-phosphate <-> CDPglycerol + PPi | cytosol | 2.7.7.39 | aos:AXE84_06385 | -
RXN-6841 | FAD + Glycerol-3-phosphate <-> Glycerone-phosphate + FADH2 | cytosol | 1.1.5.3, 1.1.99.5 | age:AA314_08375 or asla:NCTC11923_02668 | -
1.1.1.8-RXN | NAD + Glycerol-3-phosphate <-> NADH + H+ + Glycerone-phosphate | cytosol | 1.1.1.8, 1.1.1.94 | actz:CWT12_03755 | -
Glycerol-3-Phosphate Dehydrogenase (Nad(P)+)-(Nadp) | NADP + Glycerol-3-phosphate <-> NADPH + H+ + Glycerone-phosphate | cytosol | 1.1.1.94 | actz:CWT12_03755 | -
Sn-Glycero-3-Phosphocholine Glycerophosphohydrolase | Glycerophosphocholine + H2O -> Choline + H+ + Glycerol-3-phosphate | cytosol | 3.1.4.2, 3.1.4.46 | acto:C3V41_08585 or acq:AM609_09565 | -
CTP:phosphatidate cytidyltransferase | 1,2-diacyl-sn-glycerol 3-phosphate + CTP <-> PPi + CDP-diacylglycerol | cytosol | 2.7.7.41 | ard:AXF14_08765 or ahw:NCTC11636_00619 | -
cardiolipin synthase | 2 Phosphatidylglycerol <-> Cardiolipin + Glycerol | cytosol | 2.7.8.- | caba:SBC2_45820 or asla:NCTC11923_00362 | -